EMBL GEMs Mycobacterium parascrofulaceum ATCC BAA 614: TCA cycle
Organism: Mycobacterium parascrofulaceum ATCC BAA 614
4 reactions and 7 genes.
The model file names no subsystems; reactions are grouped by the subsystem or pathway that their identifiers have in BiGG, VMH, KEGG or MetaCyc, so a group may be only a fragment of its pathway.

- 2-Oxoglutarate + CoA + H+ + Oxidized ferredoxin -> CO2 + Succinyl-CoA + Reduced ferredoxin in the cytosol. 2-oxoglutarate synthase (rev) (EC 1.2.7.3), no gene assigned.
- ATP + Bicarbonate + Pyruvate -> ADP + H+ + Oxaloacetate + Phosphate in the cytosol. Pyruvate carboxylase (EC 6.4.1.1), encoded by WP_007169457.1 or WP_007171592.1 or WP_040623881.1.
- NAD+ + Dihydrolipoamide -> H+ + NADH + Lipoamide in the cytosol. Pyruvate dehydrogenase (dihydrolipoamide dehydrogenase) reversible (EC 1.8.1.4), encoded by WP_040621938.1 or WP_050790047.1 or (WP_007166362.1 and WP_007168022.1).
- 2-Oxoglutarate + H+ + Lipoamide <-> CO2 + S Succinyldihydrolipoamide in the cytosol. Oxoglutarate dehydrogenase (lipoamide) (EC 1.2.4.2), no gene assigned.